A KEGG organism pathway
Organism: Callithrix jacchus (white-tufted-ear marmoset) (Eukaryotes > Animals > Mammals > Primates)
Projected from a reference pathway through KEGG orthologs, so not all of it need apply to this organism.

[Interactions and regulation (reference wiring, genes placed by orthology)]
CXCL2 group (CXCL2, CXCL1, CXCL5, CXCL6, PPBP, CXCL8, CXCL9, CXCL10, CXCL11, CXCL12, CXCL13, CXCL16, PF4, CXCL14, XCL1, CX3CL1, CCL1, CCL2, CCL3L3, CCL5, CCL7, CCL8, CCL11, CCL13, CCL14, CCL15, CCL16, CCL17, CCL19, CCL20, CCL21, CCL22, CCL24, CCL25, CCL27, CCL28, 100400489 [CXCL1_2_3], 100402310 [PF4], LOC100385441, 100397075 [CCL27]) activates CXCR2 group (CXCR2, CXCR1, CXCR3, CXCR4, CXCR5, CXCR6, XCR1, CX3CR1, CCR8, CCR6, CCR9, CCR4, CCR7, CCR2, CCR5, CCR1, CCR3, CCR10) by binding.
CXCR2 group activates JAK2/JAK3 and GNAI1/GNAI2/GNAI3.
CXCR2 group is linked to GNAQ (relation type not given).
JAK2/JAK3 activates STAT1 group (STAT1, STAT2, STAT3, STAT5B) by phosphorylation.
GNAI1/GNAI2/GNAI3 inhibits ADCY1 group (ADCY1, ADCY2, ADCY3, ADCY4, ADCY5, ADCY6, ADCY7, ADCY8, ADCY9).
GNAI1/GNAI2/GNAI3 activates LYN group (LYN, HCK, FGR, SRC).
GNAI1/GNAI2/GNAI3 dissociates from GNB1 group (GNB1, GNB2, GNB3, GNB4, GNB5, GNG2, GNG3, GNG4, GNG7, GNG8, GNG10, GNG11, GNG12, GNG14, GNG13, GNGT1, GNGT2, LOC103787193, 108590740 [GNG5], LOC108593490, 118150544 [GNG5], LOC128930422, 108588980 [GNG10]).
ADCY1 group activates PRKACG group (PRKACG, PRKACA, PRKACB, 100407753 [PKA], 100408115 [PKA], 100409206 [PKA], 118151333 [PKA]) via 3',5'-Cyclic AMP.
GNB1 group activates PREX1, PIK3CB group (PIK3CB, PIK3CD, PIK3CA, PIK3R1, PIK3R2, PIK3R3) and PLCB2 group (PLCB2, PLCB3, PLCB1, PLCB4, PLCG1, PLCG2).
PIK3CB group indirectly activates HRAS group (HRAS, KRAS, NRAS, 108591807 [NRAS]) and PRKCZ.
PIK3CB group activates AKT2/AKT3/AKT1 and PREX1 via Phosphatidylinositol-3,4,5-trisphosphate.
PIK3CB group activates ITK.
PIK3CB group activates PTK2 by phosphorylation.
PRKCZ activates MAPK1/MAPK3.
HRAS group activates RAF1/BRAF.
RAF1/BRAF activates MAP2K1 by phosphorylation.
MAP2K1 activates MAPK1/MAPK3 by phosphorylation.
PREX1 activates RAC1 group (RAC1, RAC2, RAC3, 100895294 [RAC1]).
RAC1 group indirectly activates PAK1.
AKT2/AKT3/AKT1 acts indirectly on IKBKB/IKBKG (phosphorylation).
AKT2/AKT3/AKT1 inhibits GSK3A/GSK3B and FOXO3 by phosphorylation.
IKBKB/IKBKG phosphorylates NFKBIA/NFKBIB.
NFKBIA/NFKBIB dissociates from NFKB1/RELA.
ITK activates VAV1/VAV3/VAV2.
VAV1/VAV3/VAV2 activates RAC1 group and RHOA/100404129 [RHOA].
VAV1/VAV3/VAV2 indirectly activates CDC42.
CDC42 activates PAK1, WAS and the complex of PARD3 + PRKCZ + TIAM1.
RHOA/100404129 [RHOA] activates ROCK1/ROCK2.
PTK2 activates PXN by phosphorylation.
PTK2 binds BCAR1.
BCAR1 binds CRKL/CRK.
PLCB2 group activates D-myo-Inositol 1,4,5-trisphosphate.
PLCB2 group activates PRKCB/PRKCD via Diacylglycerol.
PRKCB/PRKCD indirectly activates NCF1 and PTK2B.
PTK2B activates the complex of PTK2 + CRKL/CRK + BCAR1 + PXN.
LYN group activates SHC1 group (SHC1, SHC2, SHC3, SHC4) and ITK.
LYN group activates PIK3CB group, the complex of DOCK2 + ELMO1, PTK2B and PTK2 by phosphorylation.
LYN group is linked to PIK3CG/PIK3R5/PIK3R6 (relation type not given).
SHC1 group binds GRB2.
GRB2 binds SOS2/SOS1.
SOS2/SOS1 indirectly activates HRAS group.
PIK3CG/PIK3R5/PIK3R6 is linked to Phosphatidylinositol-3,4,5-trisphosphate (relation type not given).
PIK3CG/PIK3R5/PIK3R6 is linked to ITK, PTK2, HRAS group and PRKCZ (relation type not given).
The complex of DOCK2 + ELMO1 activates RAC1 group.
PTK2B binds PXN and CRKL/CRK.
GNAQ is linked to PLCB2 group (relation type not given).
GRK7 group (GRK7, GRK1, GRK3, GRK2, GRK5, GRK6, GRK4) phosphorylates CXCR2 group.
TIAM1 activates RAC1 group.
ARRB1/ARRB2 binds CXCR2 group.
Diacylglycerol indirectly activates RASGRP2.
RASGRP2 activates RAP1A/RAP1B/100411763 [RAP1B].
RAP1A/RAP1B/100411763 [RAP1B] indirectly activates CDC42.
Calcium cation indirectly activates RASGRP2.
Calcium cation activates PRKCB/PRKCD.

[Genes]
GRK7 (100385178): rhodopsin kinase GRK7 [K00909; EC 2.7.11.14]
GRK1 (100413609): LOW QUALITY PROTEIN: rhodopsin kinase GRK1 [K00909; EC 2.7.11.14]
GRK3 (100396838): beta-adrenergic receptor kinase 2 isoform X1 [K00910; EC 2.7.11.15]
GRK2 (118145540): beta-adrenergic receptor kinase 1 [K00910; EC 2.7.11.15]
PIK3CB (100391655): phosphatidylinositol 4,5-bisphosphate 3-kinase catalytic subunit beta isoform isoform X2 [K00922; EC 2.7.1.153]
PIK3CD (100398849): phosphatidylinositol 4,5-bisphosphate 3-kinase catalytic subunit delta isoform isoform X1 [K00922; EC 2.7.1.153]
PIK3CA (100403494): phosphatidylinositol 4,5-bisphosphate 3-kinase catalytic subunit alpha isoform [K00922; EC 2.7.1.153]
PLCG1 (100397497): 1-phosphatidylinositol 4,5-bisphosphate phosphodiesterase gamma-1 [K01116; EC 3.1.4.11]
BAD (100412880): bcl2-associated agonist of cell death isoform X2 [K02158]
NFKB1 (100415321): nuclear factor NF-kappa-B p105 subunit isoform X1 [K02580]
NFKBIB (100408512): NF-kappa-B inhibitor beta isoform X1 [K02581]
PIK3R1 (100392639): phosphatidylinositol 3-kinase regulatory subunit alpha isoform X2 [K02649]
PIK3R2 (100406689): phosphatidylinositol 3-kinase regulatory subunit beta [K02649]
PIK3R3 (100414659): phosphatidylinositol 3-kinase regulatory subunit gamma isoform X2 [K02649]
HRAS (100406017): GTPase HRas [K02833]
GSK3B (100387683): glycogen synthase kinase-3 beta isoform X1 [K03083; EC 2.7.11.26]
SOS2 (100410124): son of sevenless homolog 2 isoform X1 [K03099]
SOS1 (100414931): son of sevenless homolog 1 isoform X1 [K03099]
CXCR1 (100385951): C-X-C chemokine receptor type 1 [K04175]
CCR1 (100398059): C-C chemokine receptor type 1 [K04176]
CCR2 (100398782): C-C chemokine receptor type 2 [K04177]
CCR3 (100398418): C-C chemokine receptor type 3 [K04178]
CCR4 (100397096): C-C chemokine receptor type 4 [K04179]
CCR5 (100399144): C-C chemokine receptor type 5 [K04180]
CCR6 (100895784): C-C chemokine receptor type 6 [K04181]
CCR7 (100413188): C-C chemokine receptor type 7 [K04182]
CCR8 (100385775): C-C chemokine receptor type 8 [K04183]
CCR9 (100396243): C-C chemokine receptor type 9 [K04184]
CCR10 (100390493): C-C chemokine receptor type 10 [K04185]
CXCR3 (100392178): LOW QUALITY PROTEIN: C-X-C chemokine receptor type 3 [K04188]
CXCR4 (100406954): C-X-C chemokine receptor type 4 [K04189]
CXCR5 (100394169): C-X-C chemokine receptor type 5 [K04190]
CXCR6 (100396963): C-X-C chemokine receptor type 6 [K04191]
CX3CR1 (100391413): CX3C chemokine receptor 1 isoform X2 [K04192]
XCR1 (100397333): chemokine XC receptor 1 [K04193]
PARD3 (100393064): partitioning defective 3 homolog isoform X1 [K04237]
PRKACG (100392123): LOW QUALITY PROTEIN: cAMP-dependent protein kinase catalytic subunit gamma [K04345; EC 2.7.11.11]
PRKACA (100400737): LOW QUALITY PROTEIN: cAMP-dependent protein kinase catalytic subunit alpha [K04345; EC 2.7.11.11]
PRKACB (100407692): cAMP-dependent protein kinase catalytic subunit beta isoform X1 [K04345; EC 2.7.11.11]
100407753: cAMP-dependent protein kinase catalytic subunit alpha [K04345; EC 2.7.11.11]
100408115: cAMP-dependent protein kinase catalytic subunit gamma-like [K04345; EC 2.7.11.11]
100409206: cAMP-dependent protein kinase catalytic subunit gamma-like [K04345; EC 2.7.11.11]
118151333: cAMP-dependent protein kinase catalytic subunit alpha-like [K04345; EC 2.7.11.11]
GNG12 (100394978): guanine nucleotide-binding protein G(I)/G(S)/G(O) subunit gamma-12 [K04347]
GNG14 (100396640): LOW QUALITY PROTEIN: putative guanine nucleotide-binding protein G(I)/G(S)/G(O) subunit gamma-14 [K04347]
RAP1A (100393183): ras-related protein Rap-1A [K04353]
GRB2 (100395682): growth factor receptor-bound protein 2 [K04364]
BRAF (100403091): serine/threonine-protein kinase B-raf isoform X2 [K04365; EC 2.7.11.1]
RAF1 (100415300): RAF proto-oncogene serine/threonine-protein kinase isoform X1 [K04366; EC 2.7.11.1]
MAP2K1 (100387394): dual specificity mitogen-activated protein kinase kinase 1 isoform X1 [K04368; EC 2.7.12.2]
MAPK1 (100400700): mitogen-activated protein kinase 1 [K04371; EC 2.7.11.24]
MAPK3 (100404815): mitogen-activated protein kinase 3 [K04371; EC 2.7.11.24]
RAC1 (100404109): ras-related C3 botulinum toxin substrate 1 isoform X1 [K04392]
100895294: LOW QUALITY PROTEIN: ras-related C3 botulinum toxin substrate 1-like [K04392]
CDC42 (100404291): cell division control protein 42 homolog isoform X1 [K04393]
PAK1 (100392970): serine/threonine-protein kinase PAK 1 [K04409; EC 2.7.11.1]
CRKL (100390206): crk-like protein [K04438]
CRK (100399916): adapter molecule crk isoform X1 [K04438]
ARRB1 (100385378): beta-arrestin-1 isoform X1 [K04439]
ARRB2 (100387113): beta-arrestin-2 [K04439]
JAK2 (100413251): tyrosine-protein kinase JAK2 [K04447; EC 2.7.10.2]
AKT2 (100388080): RAC-beta serine/threonine-protein kinase isoform X1 [K04456; EC 2.7.11.1]
AKT3 (100399039): RAC-gamma serine/threonine-protein kinase isoform X6 [K04456; EC 2.7.11.1]
AKT1 (100404447): RAC-alpha serine/threonine-protein kinase isoform X1 [K04456; EC 2.7.11.1]
RHOA (100393236): transforming protein RhoA [K04513]
100404129: transforming protein RhoA-like [K04513]
ROCK1 (100394652): rho-associated protein kinase 1 isoform X1 [K04514; EC 2.7.11.39]
GNB1 (100412968): guanine nucleotide-binding protein G(I)/G(S)/G(T) subunit beta-1 isoform X2 [K04536]
GNB2 (100395033): guanine nucleotide-binding protein G(I)/G(S)/G(T) subunit beta-2 [K04537]
GNB4 (100395633): guanine nucleotide-binding protein subunit beta-4 isoform X1 [K04538]
GNB5 (100415506): guanine nucleotide-binding protein subunit beta-5 isoform X2 [K04539]
GNG3 (100397915): guanine nucleotide-binding protein G(I)/G(S)/G(O) subunit gamma-3 [K04540]
GNG4 (100411028): guanine nucleotide-binding protein G(I)/G(S)/G(O) subunit gamma-4 [K04541]
LOC103787193 (103787193): guanine nucleotide-binding protein G(I)/G(S)/G(O) subunit gamma-5 [K04542]
108590740: guanine nucleotide-binding protein G(I)/G(S)/G(O) subunit gamma-5-like [K04542]
LOC108593490 (108593490): guanine nucleotide-binding protein G(I)/G(S)/G(O) subunit gamma-5-like [K04542]
118150544: guanine nucleotide-binding protein G(I)/G(S)/G(O) subunit gamma-5-like [K04542]
LOC128930422 (128930422): guanine nucleotide-binding protein G(I)/G(S)/G(O) subunit gamma-5 [K04542]
GNG7 (100411155): guanine nucleotide-binding protein G(I)/G(S)/G(O) subunit gamma-7 [K04543]
GNG8 (108589488): guanine nucleotide-binding protein G(I)/G(S)/G(O) subunit gamma-8 [K04544]
GNG10 (100385281): guanine nucleotide-binding protein G(I)/G(S)/G(O) subunit gamma-10 [K04545]
108588980: guanine nucleotide-binding protein G(I)/G(S)/G(O) subunit gamma-10-like [K04545]
GNG11 (100412160): guanine nucleotide-binding protein G(I)/G(S)/G(O) subunit gamma-11 [K04546]
GNG13 (108594009): guanine nucleotide-binding protein G(I)/G(S)/G(O) subunit gamma-13 [K04547]
GNGT1 (100412503): guanine nucleotide-binding protein G(T) subunit gamma-T1 [K04548]
GNGT2 (100394732): guanine nucleotide-binding protein G(I)/G(S)/G(O) subunit gamma-T2 [K04549]
GNAI1 (100388113): guanine nucleotide-binding protein G(i) subunit alpha-1 [K04630]
GNAI2 (100404474): guanine nucleotide-binding protein G(i) subunit alpha-2 isoform X1 [K04630]
GNAI3 (100405745): guanine nucleotide-binding protein G(i) subunit alpha-3 isoform X1 [K04630]
GNAQ (100403006): guanine nucleotide-binding protein G(q) subunit alpha isoform X2 [K04634]
STAT3 (100389282): signal transducer and activator of transcription 3 isoform X1 [K04692]
NFKBIA (100402266): NF-kappa-B inhibitor alpha [K04734]
RELA (100388493): transcription factor p65 isoform X1 [K04735]
CXCR2 (100415726): C-X-C chemokine receptor type 2 [K05050]
PF4 (100390229): platelet factor 4 [K05407]
100402310: platelet factor 4-like [K05407]
CCL3L3 (100415219): C-C motif chemokine 3-like 1 [K05408]
CXCL9 (100412218): C-X-C motif chemokine 9 [K05416]
CXCL2 (100389870): C-X-C motif chemokine 2 [K05505]
100400489: C-X-C motif chemokine 2 [K05505]
CXCL1 (100401955): growth-regulated alpha protein [K05505]
CXCL5 (100400844): C-X-C motif chemokine 5 [K05506]
CXCL6 (100403029): C-X-C motif chemokine 6 [K05506]
XCL1 (100402205): lymphotactin [K05507]
CX3CL1 (100412922): fractalkine [K05508]
CCL7 (100412473): C-C motif chemokine 7 [K05509]
CCL15 (103793165): C-C motif chemokine 15 [K05511]
CCL19 (100397452): C-C motif chemokine 19 [K05512]
CCL28 (100400116): C-C motif chemokine 28 isoform X1 [K05513]
CCL1 (100386529): C-C motif chemokine 1 [K05514]
SRC (100386165): proto-oncogene tyrosine-protein kinase Src isoform X1 [K05704; EC 2.7.10.2]
PTK2 (100395283): focal adhesion kinase 1 isoform X9 [K05725; EC 2.7.10.2]
BCAR1 (100391559): breast cancer anti-estrogen resistance protein 1 isoform X7 [K05726]
VAV1 (100388432): proto-oncogene vav [K05730]
VAV3 (100390165): guanine nucleotide exchange factor VAV3 isoform X4 [K05730]
VAV2 (100406408): guanine nucleotide exchange factor VAV2 isoform X1 [K05730]
TIAM1 (100390844): rho guanine nucleotide exchange factor TIAM1 isoform X1 [K05731]
WAS (100412947): actin nucleation-promoting factor WAS [K05747]
PXN (103795442): paxillin isoform X1 [K05760]
LYN (100390096): tyrosine-protein kinase Lyn isoform X1 [K05854; EC 2.7.10.2]
PLCB2 (100386921): 1-phosphatidylinositol 4,5-bisphosphate phosphodiesterase beta-2 isoform X1 [K05858; EC 3.1.4.11]
PLCB3 (100400803): 1-phosphatidylinositol 4,5-bisphosphate phosphodiesterase beta-3 isoform X1 [K05858; EC 3.1.4.11]
PLCB1 (100409716): 1-phosphatidylinositol 4,5-bisphosphate phosphodiesterase beta-1 isoform X1 [K05858; EC 3.1.4.11]
PLCB4 (100410075): 1-phosphatidylinositol 4,5-bisphosphate phosphodiesterase beta-4 isoform X3 [K05858; EC 3.1.4.11]
PLCG2 (100390347): 1-phosphatidylinositol 4,5-bisphosphate phosphodiesterase gamma-2 [K05859; EC 3.1.4.11]
PTK2B (100404210): protein-tyrosine kinase 2-beta [K05871; EC 2.7.10.2]
PRKCD (100395399): protein kinase C delta type [K06068; EC 2.7.11.13]
SHC1 (100390337): SHC-transforming protein 1 isoform X5 [K06279]
IKBKB (100393096): inhibitor of nuclear factor kappa-B kinase subunit beta isoform X2 [K07209; EC 2.7.11.10]
IKBKG (100390258): NF-kappa-B essential modulator isoform X1 [K07210]
ITK (100386478): tyrosine-protein kinase ITK/TSK [K07363; EC 2.7.10.2]
GNB3 (100407336): guanine nucleotide-binding protein G(I)/G(S)/G(T) subunit beta-3 [K07825]
GNG2 (100391372): guanine nucleotide-binding protein G(I)/G(S)/G(O) subunit gamma-2 [K07826]
KRAS (118144179): GTPase KRas isoform X2 [K07827]
NRAS (100414782): GTPase NRas isoform X2 [K07828]
108591807: GTPase NRas-like [K07828]
100411763: Ras-related protein Rap-1B [K07836]
RAP1B (100413220): ras-related protein Rap-1b [K07836]
RAC2 (100395636): ras-related C3 botulinum toxin substrate 2 [K07860]
RAC3 (100400756): ras-related C3 botulinum toxin substrate 3 isoform X1 [K07861]
NCF1 (100402613): neutrophil cytosol factor 1 isoform X1 [K08011]
ADCY1 (100394265): adenylate cyclase type 1 [K08041; EC 4.6.1.1]
ADCY2 (100385658): adenylate cyclase type 2 [K08042; EC 4.6.1.1]
ADCY3 (100415165): adenylate cyclase type 3 isoform X1 [K08043; EC 4.6.1.1]
ADCY4 (100415141): adenylate cyclase type 4 isoform X1 [K08044; EC 4.6.1.1]
ADCY5 (100412782): adenylate cyclase type 5 isoform X1 [K08045; EC 4.6.1.1]
ADCY6 (100406617): adenylate cyclase type 6 isoform X1 [K08046; EC 4.6.1.1]
ADCY7 (100404620): adenylate cyclase type 7 isoform X1 [K08047; EC 4.6.1.1]
ADCY8 (100404484): adenylate cyclase type 8 isoform X1 [K08048; EC 4.6.1.1]
ADCY9 (100405403): adenylate cyclase type 9 isoform X2 [K08049; EC 4.6.1.1]
GRK5 (100400573): G protein-coupled receptor kinase 5 isoform X2 [K08291; EC 2.7.11.16]
GRK6 (100403264): G protein-coupled receptor kinase 6 isoform X2 [K08291; EC 2.7.11.16]
GRK4 (100403887): G protein-coupled receptor kinase 4 isoform X8 [K08291; EC 2.7.11.16]
GSK3A (100414131): glycogen synthase kinase-3 alpha [K08822; EC 2.7.11.26]
FGR (100392203): tyrosine-protein kinase Fgr isoform X1 [K08891; EC 2.7.10.2]
HCK (100389637): tyrosine-protein kinase HCK isoform X4 [K08893; EC 2.7.10.2]
FOXO3 (100406446): LOW QUALITY PROTEIN: forkhead box protein O3 [K09408]
PPBP (100401208): platelet basic protein [K10029]
CXCL8 (100390587): interleukin-8 [K10030]
CXCL12 (100402880): stromal cell-derived factor 1 isoform X1 [K10031]
CXCL13 (100408604): C-X-C motif chemokine 13 [K10032]
CXCL14 (100395897): C-X-C motif chemokine 14 [K10033]
CXCL16 (100408151): C-X-C motif chemokine 16 [K10035]
JAK3 (100397491): tyrosine-protein kinase JAK3 isoform X1 [K11218; EC 2.7.10.2]
STAT1 (100401630): signal transducer and activator of transcription 1-alpha/beta [K11220]
STAT2 (100393190): signal transducer and activator of transcription 2 isoform X1 [K11221]
STAT5B (100388552): signal transducer and activator of transcription 5B isoform X1 [K11224]
RASGRP2 (100896269): RAS guanyl-releasing protein 2 isoform X2 [K12361]
PREX1 (100410552): phosphatidylinositol-3,4,5-trisphosphate-dependent Rac exchanger 1 protein [K12365]
ELMO1 (100388716): engulfment and cell motility protein 1 [K12366]
DOCK2 (100397465): dedicator of cytokinesis protein 2 isoform X1 [K12367]
CCL5 (100389780): C-C motif chemokine 5 [K12499]
CXCL10 (100894965): C-X-C motif chemokine 10 [K12671]
CXCL11 (100411857): C-X-C motif chemokine 11 [K12672]
LOC100385441 (100385441): C-C motif chemokine 4-like isoform X1 [K12964]
CCL25 (100413292): C-C motif chemokine 25 isoform X1 [K13072]
CCL2 (100387612): C-C motif chemokine 2 [K14624]
CCL20 (100387373): C-C motif chemokine 20 isoform X1 [K14625]
CCL21 (100397816): C-C motif chemokine 21 [K16062]
CCL13 (100411407): LOW QUALITY PROTEIN: C-C motif chemokine 13 [K16595]
CCL8 (100386887): LOW QUALITY PROTEIN: C-C motif chemokine 8 [K16596]
CCL11 (100896021): eotaxin [K16597]
100397075: uncharacterized protein LOC100397075 isoform X3 [K16598]
CCL27 (100401434): C-C motif chemokine 27 [K16598]
ROCK2 (100408337): rho-associated protein kinase 2 isoform X1 [K17388; EC 2.7.11.39]
SHC2 (100415083): SHC-transforming protein 2 [K17447]
SHC3 (100402406): SHC-transforming protein 3 isoform X2 [K17448]
SHC4 (100392220): SHC-transforming protein 4 [K17449]
PRKCZ (100394749): protein kinase C zeta type isoform X2 [K18952; EC 2.7.11.13]
PRKCB (100410136): protein kinase C beta type isoform X1 [K19662; EC 2.7.11.13]
CCL17 (100397730): C-C motif chemokine 17 [K21083]
CCL14 (118142889): C-C motif chemokine 14 [K21092]
CCL16 (100410198): LOW QUALITY PROTEIN: C-C motif chemokine 16 [K21093]
CCL22 (100397364): C-C motif chemokine 22 [K21095]
CCL24 (100405427): C-C motif chemokine 24 [K21097]
PIK3CG (100394268): phosphatidylinositol 4,5-bisphosphate 3-kinase catalytic subunit gamma isoform [K21289; EC 2.7.1.153]
PIK3R5 (100400385): phosphoinositide 3-kinase regulatory subunit 5 isoform X1 [K21290]
PIK3R6 (100402223): phosphoinositide 3-kinase regulatory subunit 6 isoform X4 [K21290]

The pathway described above: Chemokine signaling pathway - Callithrix jacchus (white-tufted-ear marmoset)
KEGG pathway cjc04062
Class: Organismal Systems > Immune system
